Selenocysteinyl-tRNA(Sec) biosynthesis in Penicillium camemberti FM 013

Class: Aminoacyl-tRNA biosynthesis. Proteins placed by automatic annotation (unreviewed entries).

Other members. Genes: PCAMFM013_S002g000913 (A0A0G4NY93), PCAMFM013_S008g000154 (A0A0G4P8U5)
